A KEGG organism pathway
Organism: Cellulomonas palmilytica (Prokaryotes > Bacteria > Actinomycetota > Cellulomonas)
Projected from a reference pathway through KEGG orthologs, so not all of it need apply to this organism.

Reactions:
L-Alanine <=> D-Alanine (R00401, EC 5.1.1.1). Catalysed by alanine racemase: alr (F1D97_15900).
D-Alanine => D-Alanyl-D-alanine. ATP + 2 D-Alanine <=> ADP + Orthophosphate + D-Alanyl-D-alanine (R01150, EC 6.3.2.4). Catalysed by D-alanine-D-alanine ligase: F1D97_03375, F1D97_14350.
D-Glutamine => D-Glutamate. D-Glutamine + H2O <=> D-Glutamate + Ammonia (R01579, EC 3.5.1.2). Catalysed by phosphoribosylformylglycinamidine synthase subunit PurQ / glutaminase: purQ (F1D97_00485).
D-Glutamate => UDP-N-acetylmuramoyl-L-alanyl-D-glutamate. ATP + UDP-N-acetylmuramoyl-L-alanine + D-Glutamate <=> ADP + Orthophosphate + UDP-N-acetylmuramoyl-L-alanyl-D-glutamate (R02783, EC 6.3.2.9). Catalysed by UDP-N-acetylmuramoylalanine--D-glutamate ligase: F1D97_10145.
L-Glutamate <=> D-Glutamate (R00260, EC 5.1.1.3). Catalysed by glutamate racemase: F1D97_09000.
LL-2,6-Diaminoheptanedioate <=> meso-2,6-Diaminoheptanedioate (R02735, EC 5.1.1.7). Catalysed by diaminopimelate epimerase: F1D97_09975.
meso-2,6-Diaminoheptanedioate => L-Lysine. meso-2,6-Diaminoheptanedioate <=> L-Lysine + CO2 (R00451, EC 4.1.1.20). Catalysed by diaminopimelate decarboxylase: lysA (F1D97_07630).

Name of this pathway: D-Amino acid metabolism - Cellulomonas palmilytica
KEGG pathway cpal00470
Class: Metabolism > Metabolism of other amino acids
